Organism: Physcomitrium patens
Source: MapMan bin assignment (MapMan store resource 542)

Genes assigned to this bin (1):
- q1xga4|q1xga4_phypa

MapMan bin: Cellular respiration > oxidative phosphorylation > ATP synthase complex > peripheral MF1 subcomplex > subunit alpha
Identifier: 2.4.6.2.1
Parent bin: Cellular respiration > oxidative phosphorylation > ATP synthase complex > peripheral MF1 subcomplex
